Styrene degradation in Pyrobaculum arsenaticum (strain DSM 13514 / JCM 11321)
Subsystem of Path2Models BMID000000141621, a genome-scale metabolic model of Pyrobaculum arsenaticum (strain DSM 13514 / JCM 11321). It holds 1 reaction and 1 gene.
The model assigns no subsystems; reactions are grouped by the KEGG pathway of their KEGG reaction, so a group may be only a fragment of its pathway. Arrows are two-way because the pipeline did not curate directions.

1. R05551, EC 3.5.1.4, 3.5.1.49
   H2O + acrylamide ⇌ acrylate + NH4(+)  (intracellular)
   Genes: MetaCyc_GHGQ_641_MONOMER